Organism: Nesterenkonia xinjiangensis. Proteins placed by automatic annotation (unreviewed entries).

Other members. Genes: efp (HNR09_002879, A0A7Z0GQW8)

Pathway: polypeptide chain elongation (protein biosynthesis) in Nesterenkonia xinjiangensis.
